Iron-sulfur cluster biosynthesis in Alkaliphilus serpentinus

Class: Cofactor biosynthesis. Proteins placed by automatic annotation (unreviewed entries).

Member: cysteine desulfurase (EC 2.8.1.7). Genes: nifS (F8153_11640, A0A833HMD6)
  (sulfur carrier)-H + L-cysteine = (sulfur carrier)-SH + L-alanine [RHEA:43892]
